Protein modification > cysteine disulfide formation > mitochondrion
Marchantia polymorpha, MapMan bin assignment (MapMan store resource 538)

Identifier: 18.12.3
Parent bin: Protein modification > cysteine disulfide formation
Child terms with annotated genes: Protein modification > cysteine disulfide formation > mitochondrion > sulfhydryl oxidase (ERV1) (1); Protein modification > cysteine disulfide formation > mitochondrion > disulfide carrier protein (MIA40) (1)

Protein modification > cysteine disulfide formation > mitochondrion > sulfhydryl oxidase (ERV1) (1):
- mapoly0036s0053

Protein modification > cysteine disulfide formation > mitochondrion > disulfide carrier protein (MIA40) (1):
mapoly0093s0036
